A KEGG organism pathway
Organism: Oryctolagus cuniculus (rabbit) (Eukaryotes > Animals > Mammals > Lagomorpha)
The steps and any description are KEGG's general ones. This genome's genes are matched to them by orthology.

Interactions and regulation (reference wiring, genes placed by orthology):
  CD80/CD86 activates CD28.
  RLA-DR-ALPHA group (RLA-DR-ALPHA, 100341358 [MHC2], Orcu-DQA, RLA-DRB1, 100349408 [MHC2], 100349667 [MHC2], Orcu-DRB, RLA-DQB, 100351416 [MHC2], RLA-DMA, 100352672 [MHC2], 100352927 [MHC2], RLA-DMB, 127482571 [MHC2]) activates 108178285 [TRAV]/108175645 [TRBV].
  RLA-A3 group (RLA-A3, 100328967 [MHC1], 100338822 [MHC1], 100339821 [MHC1], 100348995 [MHC1], 100349085 [MHC1], 100349247 [MHC1], 100349757 [MHC1], 100354611 [MHC1], 100355380 [MHC1]) activates 108178285 [TRAV]/108175645 [TRBV].
  FASLG activates FAS.

Genes:
  100343872: carboxypeptidase E [K01294; EC 3.4.17.10]
  CPE (108175425): carboxypeptidase E [K01294; EC 3.4.17.10]
  127486649: carboxypeptidase E-like [K01294; EC 3.4.17.10]
  100101600: granzyme H [K01353; EC 3.4.21.79]
  103351183: mast cell protease 1A [K01353; EC 3.4.21.79]
  GAD2 (100339011): glutamate decarboxylase 2 [K01580; EC 4.1.1.15]
  GAD1 (100344727): glutamate decarboxylase 1 [K01580; EC 4.1.1.15]
  100355864: glutamate decarboxylase 1-like [K01580; EC 4.1.1.15]
  TNF (100009088): tumor necrosis factor [K03156]
  HSPD1 (100349912): heat shock protein family [K04077; EC 5.6.1.7]
  IL1A (100009250): interleukin 1 alpha [K04383]
  FASLG (100344073): Fas ligand [K04389]
  FAS (100008609): Fas cell surface death receptor [K04390]
  IL1B (100008990): interleukin 1 beta [K04519]
  INS (100009181): insulin [K04526]
  IFNG (100008602): interferon gamma [K04687]
  IL12A (100349007): interleukin 12A [K05406]
  CD80 (100009377): T-lymphocyte activation antigen CD80 precursor [K05412]
  CD86 (100008999): T-lymphocyte activation antigen CD86 precursor [K05413]
  IL12B (100354852): interleukin 12B [K05425]
  IL2 (100302458): interleukin 2 [K05429]
  LTA (100328931): lymphotoxin alpha [K05468]
  CD28 (100008998): T-cell-specific surface glycoprotein CD28 precursor [K06470]
  100328967: RLA class I histocompatibility antigen, alpha chain 19-1 precursor [K06751]
  100338822: RLA class I histocompatibility antigen, alpha chain 11/11 [K06751]
  100339821: LOW QUALITY PROTEIN: RLA class I histocompatibility antigen, alpha chain 11/11 [K06751]
  100348995: RLA class I histocompatibility antigen, alpha chain 11/11 isoform X16 [K06751]
  100349085: RLA class I histocompatibility antigen, alpha chain 11/11 [K06751]
  100349247: HLA class I histocompatibility antigen, B alpha chain isoform X2 [K06751]
  100349757: RLA class I histocompatibility antigen, alpha chain 11/11 [K06751]
  100354611: H-2 class I histocompatibility antigen, Q10 alpha chain isoform X4 [K06751]
  100355380: patr class I histocompatibility antigen, A-2 alpha chain isoform X2 [K06751]
  RLA-A3 (100356371): MHC class I antigen-like precursor [K06751]
  RLA-DR-ALPHA (100328929): major histocompatibility complex, class II, DR alpha precursor [K06752]
  100341358: RLA class II histocompatibility antigen [K06752]
  Orcu-DQA (100343144): SLA class II histocompatibility antigen, DQ haplotype D alpha chain [K06752]
  RLA-DRB1 (100348904): HLA class II histocompatibility antigen, DRB1-8 beta chain [K06752]
  100349408: HLA class II histocompatibility antigen [K06752]
  100349667: HLA class II histocompatibility antigen [K06752]
  Orcu-DRB (100350168): HLA class II histocompatibility antigen, DRB1-4 beta chain [K06752]
  RLA-DRB1 (100350656): HLA class II histocompatibility antigen, DRB1 beta chain [K06752]
  RLA-DQB (100351163): HLA class II histocompatibility antigen, DQ beta 1 chain [K06752]
  100351416: HLA class II histocompatibility antigen [K06752]
  RLA-DMA (100352415): histocompatibility antigen DM heterodimer heavy chain-like precursor [K06752]
  100352672: HLA class II histocompatibility antigen [K06752]
  100352927: RLA class II histocompatibility antigen [K06752]
  RLA-DMB (100355948): histocompatibility antigen DM heterodimer light chain-like precursor [K06752]
  127482571: MHC class II antigen [K06752]
  PTPRN2 (100340246): receptor-type tyrosine-protein phosphatase N2 isoform X1 [K07817; EC 3.1.3.48]
  PTPRN (100355368): receptor-type tyrosine-protein phosphatase-like N isoform X1 [K07817; EC 3.1.3.48]
  PRF1 (100342396): perforin 1 [K07818]
  108178285: T cell receptor alpha chain V region [K10784]
  108175645: uncharacterized LOC108175645 [K10785]
  ICA1 (100357484): islet cell auto antigen 1 [K19863]

Name of this pathway: Type I diabetes mellitus - Oryctolagus cuniculus (rabbit)
KEGG pathway ocu04940
Class: Human Diseases > Endocrine and metabolic disease

Type I diabetes mellitus is a disease that results from autoimmune destruction of the insulin-producing beta-cells. Certain beta-cell proteins act as autoantigens after being processed by antigen-presenting cell (APC), such as macrophages and dendritic cells, and presented in a complex with MHC-II molecules on the surface of the APC. Then immunogenic signals from APC activate CD4+ T cells, predominantly of the Th1 subset. Antigen-activated Th1 cells produce IL-2 and IFNgamma. They activate macrophages and cytotoxic CD8+ T cells, and these effector cells may kill islet beta-cells by one or both of two types of mechanisms: (1) direct interactions of antigen-specific cytotoxic T cells with a beta-cell autoantigen-MHC-I complex on the beta-cell, and (2) non-specific inflammatory mediators, such as free radicals/oxidants and cytokines (IL-1, TNFalpha, TNFbeta, IFNgamma). Type I diabetes is a polygenic disease. One of the principle determining genetic factors in diabetes incidence is the inheritance of mutant MHC-II alleles. Another plausible candidate gene is the insulin gene.
